One subsystem of AGORA2 Acinetobacter johnsonii ANC 3681, a genome-scale metabolic model of Acinetobacter johnsonii ANC 3681, version 2.01: 4 reactions and 2 genes.

- alpha,beta-Dihydroxyethyl-ThDP + formaldehyde ⇌ glycerone + H+ + Thiamine diphosphate in the cytosol. alpha,beta-Dihydroxyethyl-TPP:formaldehyde glycolaldehydetransferase, encoded by dxs [WP_004977949.1].
- formaldehyde + D-xylulose 5-phosphate(2-) ⇌ glycerone + Glyceraldehyde 3-phosphate in the cytosol. D-Xylulose-5-phosphate:formaldehyde glycolaldehydetransferase, encoded by dxs [WP_004977949.1].
- hydroxymethylglutathione + NAD+ ⇌ S-formylglutathionate(1-) + H+ + NADH in the cytosol. formaldehyde dehydrogenase (EC 1.1.1, 1.1.1.284), encoded by F946_RS05055.
- S-(hydroxymethyl)glutathione(1-) + NADP+ ⇌ S-formylglutathionate(1-) + H+ + NADPH in the cytosol. S-(hydroxymethyl)glutathione:NADP+ oxidoreductase (EC 1.1.1.284), encoded by F946_RS05055.

Subsystem: Methane metabolism